One subsystem of KBase model GCF_001618685.1, a genome-scale metabolic model of Geobacillus subterraneus: 8 reactions and 7 genes.
The model file names no subsystems; reactions are grouped by the subsystem or pathway that their identifiers have in BiGG, VMH, KEGG or MetaCyc, so a group may be only a fragment of its pathway.

reaction | equation | compartment | EC | gene rule | PMID
glycine oxidase | Glycine => 3 H+ + Iminoglycine | cytosol | 1.4.3.19 | GS3922_RS12890 | -
ATP:thiamine diphosphotransferase | ATP + Thiamin <=> AMP + TPP + H+ | cytosol | 2.7.6.2 | GS3922_RS10635 | -
Thiamin hydrolase | H2O + Thiamin <=> H+ + Toxopyrimidine + 4-Methyl-5--2-hydroxyethyl-thiazole | cytosol | 3.5.99.2 | GS3922_RS12915 | -
ATP:4-amino-5-hydroxymethyl-2-methylpyrimidine 5-phosphotransferase | ATP + Toxopyrimidine <=> ADP + H+ + 4-Amino-5-phosphomethyl-2-methylpyrimidine | cytosol | 2.7.1.49 | GS3922_RS09010 | -
ATP:4-amino-2-methyl-5-phosphomethylpyrimidine phosphotransferase | ATP + H+ + 4-Amino-5-phosphomethyl-2-methylpyrimidine <=> ADP + 4-Amino-2-methyl-5-diphosphomethylpyrimidine | cytosol | 2.7.4.7 | GS3922_RS09010 | -
2-methyl-4-amino-5-hydroxymethylpyrimidine-diphosphate:4-methyl-5-(2-phosphoethyl)-thiazole 2-methyl-4-aminopyridine-5-methenyltransferase | 4-Methyl-5--2-phosphoethyl-thiazole + 4-Amino-2-methyl-5-diphosphomethylpyrimidine <=> PPi + Thiamine phosphate | cytosol | 2.5.1.3 | GS3922_RS09005 | -
ATP:4-methyl-5-(2-hydroxyethyl)-thiazole 2-phosphotransferase | ATP + 4-Methyl-5--2-hydroxyethyl-thiazole <=> ADP + H+ + 4-Methyl-5--2-phosphoethyl-thiazole | cytosol | 2.7.1.50 | GS3922_RS09015 | -
1-Deoxy-D-xylulose-5-phosphate pyruvate-lyase (carboxylating) | Pyruvate + H+ + Glyceraldehyde3-phosphate => CO2 + 1-deoxy-D-xylulose5-phosphate | cytosol | 2.2.1.7 | GS3922_RS04195 | -

Genes: GS3922_RS09005, GS3922_RS09010, GS3922_RS12890, GS3922_RS10635, GS3922_RS12915, GS3922_RS04195, GS3922_RS09015

Subsystem: Thiamine metabolism